A KEGG organism pathway
Organism: Pseudomonas abietaniphila (Prokaryotes > Bacteria > other Gammaproteobacteria > Pseudomonas)
Genes are placed on KEGG's reference pathway by orthology. The organism may not use every step.
Only part of this genome's gene assignments is listed here.

Genes
  ppk1 (ABDX87_14820): polyphosphate kinase [K00937; EC 2.7.4.1]
  pnp (ABDX87_17825): polyribonucleotide nucleotidyltransferase [K00962; EC 2.7.7.8]
  rho (ABDX87_14860): transcription termination factor Rho [K03628]
  rhlB (ABDX87_09205): ATP-dependent RNA helicase RhlB [K03732; EC 5.6.2.7]
  dnaK (ABDX87_17720): molecular chaperone DnaK [K04043]
  groL (ABDX87_08550): chaperonin GroEL [K04077; EC 5.6.1.7]

Name of this pathway: RNA degradation - Pseudomonas abietaniphila
KEGG pathway pabn03018
Class: Genetic Information Processing > Folding, sorting and degradation

The correct processing, quality control and turnover of cellular RNA molecules are critical to many aspects in the expression of genetic information. In eukaryotes, two major pathways of mRNA decay exist and both pathways are initiated by poly(A) shortening of the mRNA. In the 5' to 3' pathway, this is followed by decapping which then permits the 5' to 3' exonucleolytic degradation of transcripts. In the 3' to 5' pathway, the exosome, a large multisubunit complex, plays a key role. The exosome exists in archaeal cells, too. In bacteria, endoribonuclease E, a key enzyme involved in RNA decay and processing, organizes a protein complex called degradosome. RNase E or R interacts with the phosphate-dependent exoribonuclease polynucleotide phosphorylase, DEAD-box helicases, and additional factors in the RNA-degrading complex.
